MapMan bin: RNA processing > RNA 5'-end capping > CBP80-CBP20 mRNA Cap-Binding complex (CBC) > component CBP80
Species: Selaginella moellendorffii
Database: MapMan bin assignment (PLAZA 5.0)
Identifier: 16.1.3.1
Parent bin: RNA processing > RNA 5'-end capping > CBP80-CBP20 mRNA Cap-Binding complex (CBC)

Genes assigned to this bin (1):
- SMO236G0107
